L-glutamate biosynthesis II

Organism: Oryza barthii
Source: ObarthiiCyc enzyme list, placed on PMN pathways by enzyme name (computationally predicted pathway/genome database)

Reactions in order:
1. NAD(P)H + 2-oxoglutarate + ammonium + H+ <=> NAD(P)+ + H2O + L-glutamate (EC 1.4.1.3; GLUTAMATE-DEHYDROGENASE-NADP+-RXN)
   enzyme: glutamate dehydrogenase, encoded by OBART03G37170, OBART01G19510, OBART04G20460, OBART02G26130

Genes (4): OBART03G37170, OBART01G19510, OBART04G20460, OBART02G26130

Identifier: GLUTAMATE-SYN2-PWY
Pathway class: L-glutamate Biosynthesis
Evidence in the reference record: computational

Summary (from the reference record of this pathway):
Summary from MetaCyc: Glutamate is biosynthesized in the mitochondrion from the tricarboxylic acid (TCA) cycle intermediate α-ketoglutarate. As shown in this pathway, glutamate dehydrogenase NAD(P)+ produces glutamate by reductive amination of α-ketoglutarate with ammonia. Glutamate is a precursor of proline, ornithine, arginine and glutamine. Other reactions of glutamate biosynthesis are also found. In bacteria, glutamate dehydrogenase and glutamate synthase are both involved in ammonia assimilation. Glutamate synthase (NADPH) (see pathway glutamate biosynthesis I) is widespread in bacteria and is utilized at low concentrations of ammonia. Glutamate dehydrogenase (NADP+) (see pathway glutamate biosynthesis III) does not appear to operate when ammonia is scarce. In fungi and plants, glutamate synthase (NADH) is also involved in ammonia assimilation (see pathway glutamate biosynthesis IV). Plants and cyanobacteria [PMID 10898944] can use a ferredoxin-dependent glutamate synthase (see pathway glutamate biosynthesis V).
